Betaine biosynthesis via choline pathway in Streptomyces fodineus

Class: Amine and polyamine biosynthesis. Proteins placed by automatic annotation (unreviewed entries).

Sub-pathway: betaine aldehyde from choline (cytochrome c reductase route)
Step 1 of 1: choline dehydrogenase (EC 1.1.99.1). Genes: BFF78_40600 (A0A1D7YLR5)
  choline + A = betaine aldehyde + AH2 [RHEA:17433]
